Biotin biosynthesis in Okeania hirsuta

Class: Cofactor biosynthesis. Proteins placed by automatic annotation (unreviewed entries).

Sub-pathway: biotin from 7,8-diaminononanoate
Step 1 of 2: dethiobiotin synthase (EC 6.3.3.3). Genes: bioD (D5R40_31210, A0A3N6MNY9)
  (7R,8S)-7,8-diammoniononanoate + CO2 + ATP = (4R,5S)-dethiobiotin + ADP + phosphate + 3 H(+) [RHEA:15805]
  (7R,8S)-8-amino-7-(carboxyamino)nonanoate + ATP = (4R,5S)-dethiobiotin + ADP + phosphate + H(+) [RHEA:63684]
Step 2 of 2: biotin synthase (EC 2.8.1.6). Genes: bioB (D5R40_21075, A0A3N6P8J2)
  (4R,5S)-dethiobiotin + (sulfur carrier)-SH + 2 reduced [2Fe-2S]-[ferredoxin] + 2 S-adenosyl-L-methionine = (sulfur carrier)-H + biotin + 2 5'-deoxyadenosine + 2 L-methionine + 2 oxidized [2Fe-2S]-[ferredoxin] [RHEA:22060]

Not placed at a step:
Member: 8-amino-7-oxononanoate synthase (EC 2.3.1.47). Genes: bioF (D5R40_18445, A0A3N6PQY1)
  6-carboxyhexanoyl-[ACP] + L-alanine + H(+) = (8S)-8-amino-7-oxononanoate + holo-[ACP] + CO2 [RHEA:42288]
Member: 8-amino-7-oxononanoate carboxylating dehydrogenase (EC 2.6.1.121). Genes: bioU (D5R40_11535, A0A3N6PMV7)
  (8S)-8-amino-7-oxononanoate + L-lysyl-[protein] + CO2 = (7R,8S)-8-amino-7-(carboxyamino)nonanoate + (S)-2-amino-6-oxohexanoyl-[protein] + 2 H(+) [RHEA:63660]
  N(6)-[(2S,3R)-2-amino-8-carboxyoctan-3-yl]-L-lysyl-[protein] + CO2 + NAD(+) + H2O = (7R,8S)-8-amino-7-(carboxyamino)nonanoate + (S)-2-amino-6-oxohexanoyl-[protein] + NADH + 3 H(+) [RHEA:63676]
  (8S)-8-amino-7-oxononanoate + L-lysyl-[protein] + NADPH + H(+) = N(6)-[(2S,3R)-2-amino-8-carboxyoctan-3-yl]-L-lysyl-[protein] + NADP(+) + H2O [RHEA:63664]
  (8S)-8-amino-7-oxononanoate + L-lysyl-[protein] + NADH + H(+) = N(6)-[(2S,3R)-2-amino-8-carboxyoctan-3-yl]-L-lysyl-[protein] + NAD(+) + H2O [RHEA:63672]
  N(6)-[(2S,3R)-2-amino-8-carboxyoctan-3-yl]-L-lysyl-[protein] + CO2 + NADP(+) + H2O = (7R,8S)-8-amino-7-(carboxyamino)nonanoate + (S)-2-amino-6-oxohexanoyl-[protein] + NADPH + 3 H(+) [RHEA:63668]
